UMP biosynthesis via salvage pathway in Cellulophaga fucicola

Class: Pyrimidine metabolism. Proteins placed by automatic annotation (unreviewed entries).

Sub-pathway: UMP from uridine
Step 1 of 1: uridine/cytidine kinase (EC 2.7.1.48). Genes: SAMN05660313_01019 (A0A1K1MX55)
  cytidine + ATP = CMP + ADP + H(+) [RHEA:24674]
  uridine + ATP = UMP + ADP + H(+) [RHEA:16825]
